Organism: Colletotrichum chlorophyti. Proteins placed by automatic annotation (unreviewed entries).

Other members. Genes: CCHL11_05482 (A0A1Q8RBP8), CCHL11_05604 (A0A1Q8RBQ3), CCHL11_08753 (A0A1Q8RED1), CCHL11_05893 (A0A1Q8RJ13), CCHL11_05903 (A0A1Q8RJ80), CCHL11_05831 (A0A1Q8RMU0), CCHL11_03643 (A0A1Q8RSC6), CCHL11_00514 (A0A1Q8RV22), CCHL11_01507 (A0A1Q8RY36), CCHL11_06737 (A0A1Q8RZ00), CCHL11_04943 (A0A1Q8S2B1), CCHL11_04840 (A0A1Q8S2D9), CCHL11_04436 (A0A1Q8S4J3), CCHL11_00609 (A0A1Q8S4Y1), CCHL11_07436 (A0A1Q8S6D5), CCHL11_01011 (A0A1Q8S7K6)

Pathway: glycosylphosphatidylinositol-anchor biosynthesis (glycolipid biosynthesis) in Colletotrichum chlorophyti.
